Organism: Candidatus Enterovibrio escicola. Proteins placed by automatic annotation (unreviewed entries).

Sub-pathway: dUMP from dCTP (dUTP route)
Step 2 of 2: dUTP diphosphatase (EC 3.6.1.23). Genes: dut (BTN49_1166, A0A2A5T4X1)
  dUTP + H2O = dUMP + diphosphate + H(+) [RHEA:10248]

Pathway: dUMP biosynthesis (pyrimidine metabolism) in Candidatus Enterovibrio escicola.
